Organism: Rhodophyticola porphyridii. Proteins placed by automatic annotation (unreviewed entries).

Member: apolipoprotein N-acyltransferase (EC 2.3.1.269). Genes: lnt (D9R08_03425, A0A3L9YNH5)
  N-terminal S-1,2-diacyl-sn-glyceryl-L-cysteinyl-[lipoprotein] + a glycerophospholipid = N-acyl-S-1,2-diacyl-sn-glyceryl-L-cysteinyl-[lipoprotein] + a 2-acyl-sn-glycero-3-phospholipid + H(+) [RHEA:48228]

Pathway: lipoprotein biosynthesis (N-acyl transfer) (protein modification) in Rhodophyticola porphyridii.
